Peptidoglycan biosynthesis - Allomuricauda ruestringensis
KEGG pathway mrs00550
Organism: Allomuricauda ruestringensis (Prokaryotes > Bacteria > Bacteroidota > Flagellimonas)
The steps and any description are KEGG's general ones. This genome's genes are matched to them by orthology.
Class: Metabolism > Glycan biosynthesis and metabolism

Reactions
- UDP-N-acetyl-alpha-D-glucosamine => UDP-N-acetyl-3-(1-carboxyvinyl)-D-glucosamine. Phosphoenolpyruvate + UDP-N-acetyl-alpha-D-glucosamine <=> UDP-N-acetyl-3-(1-carboxyvinyl)-D-glucosamine + Orthophosphate (R00660, EC 2.5.1.7). Catalysed by UDP-N-acetylglucosamine 1-carboxyvinyltransferase: Murru_2942.
- UDP-N-acetyl-3-(1-carboxyvinyl)-D-glucosamine => UDP-N-acetylmuramate. UDP-N-acetylmuramate + NAD+ <=> UDP-N-acetyl-3-(1-carboxyvinyl)-D-glucosamine + NADH + H+ (R03191, EC 1.3.1.98). Catalysed by UDP-N-acetylmuramate dehydrogenase: Murru_2101.
- UDP-N-acetylmuramate => UDP-N-acetylmuramoyl-L-alanine. ATP + UDP-N-acetylmuramate + L-Alanine <=> ADP + Orthophosphate + UDP-N-acetylmuramoyl-L-alanine (R03193, EC 6.3.2.8). Catalysed by UDP-N-acetylmuramate--alanine ligase: Murru_2016.
- UDP-N-acetylmuramoyl-L-alanine => UDP-N-acetylmuramoyl-L-alanyl-D-glutamate. ATP + UDP-N-acetylmuramoyl-L-alanine + D-Glutamate <=> ADP + Orthophosphate + UDP-N-acetylmuramoyl-L-alanyl-D-glutamate (R02783, EC 6.3.2.9). Catalysed by UDP-N-acetylmuramoylalanine--D-glutamate ligase: Murru_2013.
- UDP-N-acetylmuramoyl-L-alanyl-gamma-D-glutamyl-L-lysine + D-Alanyl-D-alanine => UDPMurNAc(oyl-L-Ala-D-gamma-Glu-L-Lys-D-Ala-D-Ala). ATP + UDP-N-acetylmuramoyl-L-alanyl-gamma-D-glutamyl-L-lysine + D-Alanyl-D-alanine <=> ADP + Orthophosphate + UDPMurNAc(oyl-L-Ala-D-gamma-Glu-L-Lys-D-Ala-D-Ala) (R04573, EC 6.3.2.10). Catalysed by UDP-N-acetylmuramoyl-tripeptide--D-alanyl-D-alanine ligase: Murru_0738.
- UDPMurNAc(oyl-L-Ala-D-gamma-Glu-L-Lys-D-Ala-D-Ala) + di-trans,poly-cis-Undecaprenyl phosphate => MurAc(oyl-L-Ala-D-gamma-Glu-L-Lys-D-Ala-D-Ala)-diphospho-undecaprenol. UDPMurNAc(oyl-L-Ala-D-gamma-Glu-L-Lys-D-Ala-D-Ala) + di-trans,poly-cis-Undecaprenyl phosphate <=> UMP + MurAc(oyl-L-Ala-D-gamma-Glu-L-Lys-D-Ala-D-Ala)-diphospho-undecaprenol (R05629, EC 2.7.8.13). Catalysed by phospho-N-acetylmuramoyl-pentapeptide-transferase: Murru_2012.
- MurAc(oyl-L-Ala-D-gamma-Glu-L-Lys-D-Ala-D-Ala)-diphospho-undecaprenol => Undecaprenyl-diphospho-N-acetylmuramoyl-(N-acetylglucosamine)-L-alanyl-gamma-D-glutamyl-L-lysyl-D-alanyl-D-alanine. MurAc(oyl-L-Ala-D-gamma-Glu-L-Lys-D-Ala-D-Ala)-diphospho-undecaprenol + UDP-N-acetyl-alpha-D-glucosamine <=> Undecaprenyl-diphospho-N-acetylmuramoyl-(N-acetylglucosamine)-L-alanyl-gamma-D-glutamyl-L-lysyl-D-alanyl-D-alanine + UDP (R05662, EC 2.4.1.227). Catalysed by UDP-N-acetylglucosamine--N-acetylmuramyl-(pentapeptide) pyrophosphoryl-undecaprenol N-acetylglucosamine transferase: Murru_2015.
- UDP-N-acetylmuramoyl-L-alanyl-D-glutamate => UDP-N-acetylmuramoyl-L-alanyl-gamma-D-glutamyl-meso-2,6-diaminopimelate. ATP + UDP-N-acetylmuramoyl-L-alanyl-D-glutamate + meso-2,6-Diaminoheptanedioate <=> ADP + Orthophosphate + UDP-N-acetylmuramoyl-L-alanyl-gamma-D-glutamyl-meso-2,6-diaminopimelate (R02788, EC 6.3.2.13). Catalysed by UDP-N-acetylmuramoyl-L-alanyl-D-glutamate--2,6-diaminopimelate ligase: Murru_2011.
- UDP-N-acetylmuramoyl-L-alanyl-gamma-D-glutamyl-meso-2,6-diaminopimelate + D-Alanyl-D-alanine => UDP-N-acetylmuramoyl-L-alanyl-D-glutamyl-6-carboxy-L-lysyl-D-alanyl-D-alanine. ATP + UDP-N-acetylmuramoyl-L-alanyl-gamma-D-glutamyl-meso-2,6-diaminopimelate + D-Alanyl-D-alanine <=> ADP + Orthophosphate + UDP-N-acetylmuramoyl-L-alanyl-D-glutamyl-6-carboxy-L-lysyl-D-alanyl-D-alanine (R04617, EC 6.3.2.10). Catalysed by UDP-N-acetylmuramoyl-tripeptide--D-alanyl-D-alanine ligase: Murru_0738.
- UDP-N-acetylmuramoyl-L-alanyl-D-glutamyl-6-carboxy-L-lysyl-D-alanyl-D-alanine + di-trans,poly-cis-Undecaprenyl phosphate => Undecaprenyl-diphospho-N-acetylmuramoyl-L-alanyl-D-glutamyl-meso-2,6-diaminopimeloyl-D-alanyl-D-alanine. UDP-N-acetylmuramoyl-L-alanyl-D-glutamyl-6-carboxy-L-lysyl-D-alanyl-D-alanine + di-trans,poly-cis-Undecaprenyl phosphate <=> UMP + Undecaprenyl-diphospho-N-acetylmuramoyl-L-alanyl-D-glutamyl-meso-2,6-diaminopimeloyl-D-alanyl-D-alanine (R05630, EC 2.7.8.13). Catalysed by phospho-N-acetylmuramoyl-pentapeptide-transferase: Murru_2012.
- Undecaprenyl-diphospho-N-acetylmuramoyl-L-alanyl-D-glutamyl-meso-2,6-diaminopimeloyl-D-alanyl-D-alanine => Undecaprenyl-diphospho-N-acetylmuramoyl-(N-acetylglucosamine)-L-alanyl-D-glutamyl-meso-2,6-diaminopimeloyl-D-alanyl-D-alanine. Undecaprenyl-diphospho-N-acetylmuramoyl-L-alanyl-D-glutamyl-meso-2,6-diaminopimeloyl-D-alanyl-D-alanine + UDP-N-acetyl-alpha-D-glucosamine <=> Undecaprenyl-diphospho-N-acetylmuramoyl-(N-acetylglucosamine)-L-alanyl-D-glutamyl-meso-2,6-diaminopimeloyl-D-alanyl-D-alanine + UDP (R05032, EC 2.4.1.227). Catalysed by UDP-N-acetylglucosamine--N-acetylmuramyl-(pentapeptide) pyrophosphoryl-undecaprenol N-acetylglucosamine transferase: Murru_2015.
- UDP-N-acetyl-3-(1-carboxyvinyl)-D-glucosamine => UDP-N-acetylmuramate. UDP-N-acetylmuramate + NADP+ <=> UDP-N-acetyl-3-(1-carboxyvinyl)-D-glucosamine + NADPH + H+ (R03192, EC 1.3.1.98). Catalysed by UDP-N-acetylmuramate dehydrogenase: Murru_2101.
- D-Alanine <=> D-Alanyl-D-alanine. ATP + 2 D-Alanine <=> ADP + Orthophosphate + D-Alanyl-D-alanine (R01150, EC 6.3.2.4). Catalysed by D-alanine-D-alanine ligase: Murru_2125.
- trans,trans-Farnesyl diphosphate => di-trans,poly-cis-Undecaprenyl diphosphate. trans,trans-Farnesyl diphosphate + 8 Isopentenyl diphosphate <=> di-trans,poly-cis-Undecaprenyl diphosphate + 8 Diphosphate (R06447, EC 2.5.1.31). Catalysed by undecaprenyl diphosphate synthase: Murru_1925.
- di-trans,poly-cis-Undecaprenyl diphosphate => di-trans,poly-cis-Undecaprenyl phosphate. di-trans,poly-cis-Undecaprenyl diphosphate + H2O <=> di-trans,poly-cis-Undecaprenyl phosphate + Orthophosphate (R05627, EC 3.6.1.27). Catalysed by undecaprenyl-diphosphatase: Murru_1013; undecaprenyl-diphosphatase: Murru_0326, Murru_2079.

Other genes on the map
- Murru_1425: Peptidoglycan glycosyltransferase [K05366; EC 2.4.99.28, 3.4.16.4]
- Murru_0819: penicillin-binding protein 1C [K05367; EC 2.4.99.28]
- Murru_2014: cell cycle protein [K03588; EC 2.4.99.28]
- Murru_0871: cell cycle protein [K05837; EC 2.4.99.28]
- Murru_0870: Peptidoglycan glycosyltransferase [K05515; EC 3.4.16.4]
- Murru_2010: Peptidoglycan glycosyltransferase [K03587; EC 3.4.16.4]
- Murru_0139: peptidase S13 D-Ala-D-Ala carboxypeptidase
